Organism: Rattus norvegicus (translated from human by orthology)
Evidence: text mining, prediction, high-throughput screens or automatic expansion of pathway diagrams; not curated as such by hand

Text-mined or predicted regulation:
- Transcription factors without a cited paper, each regulates transcription of [this gene product]: Ets1, Foxa1, Gata2, Gata3, Tfap2c [PAZAR, DoRothEA confidence D]

Target: A6IVI3
Identifier: A6IVI3